Pyridoxine 5'-phosphate biosynthesis in Mucilaginibacter gracilis

Class: Cofactor biosynthesis. Proteins placed by automatic annotation (unreviewed entries).

Sub-pathway: pyridoxine 5'-phosphate from D-erythrose 4-phosphate
Step 3 of 5: phosphoserine transaminase (EC 2.6.1.52). Genes: serC (BDD43_3476, A0A495J3U3)
  4-(phosphooxy)-L-threonine + 2-oxoglutarate = (R)-3-hydroxy-2-oxo-4-phosphooxybutanoate + L-glutamate [RHEA:16573]
  O-phospho-L-serine + 2-oxoglutarate = 3-phosphooxypyruvate + L-glutamate [RHEA:14329]
Step 5 of 5: pyridoxine 5'-phosphate synthase (EC 2.6.99.2). Genes: pdxJ (BDD43_5646, A0A495J901)
  3-amino-2-oxopropyl phosphate + 1-deoxy-D-xylulose 5-phosphate = pyridoxine 5'-phosphate + phosphate + 2 H2O + H(+) [RHEA:15265]
